# Folate transport and metabolism - Gluconobacter thailandicus
KEGG pathway gti04981
Organism: Gluconobacter thailandicus (Prokaryotes > Bacteria > Alphaproteobacteria > Gluconobacter)
Projected from a reference pathway through KEGG orthologs, so not all of it need apply to this organism.
Class: Organismal Systems > Digestive system

## Genes
* FXF46_00720: 5-formyltetrahydrofolate cyclo-ligase [K01934; EC 6.3.3.2]
* FXF46_14090: serine hydroxymethyltransferase [K00600; EC 2.1.2.1]
* metH (FXF46_11020): methionine synthase [K00548; EC 2.1.1.13]
